L-proline biosynthesis in Sphingomonas aurantiaca

Class: Amino-acid biosynthesis. Proteins placed by automatic annotation (unreviewed entries).

Sub-pathway: L-glutamate 5-semialdehyde from L-glutamate
Step 1 of 2: glutamate 5-kinase (EC 2.7.2.11). Genes: proB (C8J26_2321, A0A2T5GMV9)
  L-glutamate + ATP = L-glutamyl 5-phosphate + ADP [RHEA:14877]
Step 2 of 2: glutamate-5-semialdehyde dehydrogenase (EC 1.2.1.41). Genes: proA (C8J26_0865, A0A2T5GTD7)
  L-glutamate 5-semialdehyde + phosphate + NADP(+) = L-glutamyl 5-phosphate + NADPH + H(+) [RHEA:19541]

Sub-pathway: L-proline from L-glutamate 5-semialdehyde
Step 1 of 1: pyrroline-5-carboxylate reductase (EC 1.5.1.2). Genes: proC (C8J26_2849, A0A2T5GKZ6)
  L-proline + NAD(+) = (S)-1-pyrroline-5-carboxylate + NADH + 2 H(+) [RHEA:14105]
  L-proline + NADP(+) = (S)-1-pyrroline-5-carboxylate + NADPH + 2 H(+) [RHEA:14109]
